# Cysteine and methionine metabolism - Geobacter sulfurreducens PCA
KEGG pathway gsu00270
Organism: Geobacter sulfurreducens PCA (Prokaryotes > Bacteria > Thermodesulfobacteriota > Geobacter)
Genes are placed on KEGG's reference pathway by orthology. The organism may not use every step.
Class: Metabolism > Amino acid metabolism

Cysteine and methionine are sulfur-containing amino acids. Cysteine is synthesized from serine through different pathways in different organism groups. In bacteria and plants, cysteine is converted from serine (via acetylserine) by transfer of hydrogen sulfide. In animals, methionine-derived homocysteine is used as sulfur source and its condensation product with serine (cystathionine) is converted to cysteine. Cysteine is metabolized to pyruvate in multiple routes. Methionine is an essential amino acid, which animals cannot synthesize. In bacteria and plants, methionine is synthesized from aspartate. S-Adenosylmethionine (SAM), synthesized from methionine and ATP, is a methyl group donor in many important transfer reactions including DNA methylation for regulation of gene expression. SAM may also be used to regenerate methionine in the methionine salvage pathway.

Cysteine biosynthesis, serine => cysteine (module M00021, complete in this genome)
1) L-Serine <=> O-Acetyl-L-serine. L-Serine + Acetyl-CoA <=> O-Acetyl-L-serine + CoA (R00586, EC 2.3.1.30). Catalysed by serine O-acetyltransferase: cysE-1 (GSU2572).
2) O-Acetyl-L-serine + Hydrogen sulfide => L-Cysteine. O-Acetyl-L-serine + Hydrogen sulfide <=> L-Cysteine + Acetate (R00897, EC 2.5.1.47). Catalysed by cysteine synthase: cysK (GSU0535).

Methionine biosynthesis, aspartate => homoserine => methionine (module M00017, partly present)
1) L-Aspartate => 4-Phospho-L-aspartate. ATP + L-Aspartate <=> ADP + 4-Phospho-L-aspartate (R00480, EC 2.7.2.4). Catalysed by aspartate kinase: GSU1799.
2) 4-Phospho-L-aspartate => L-Aspartate 4-semialdehyde. L-Aspartate 4-semialdehyde + Orthophosphate + NADP+ <=> 4-Phospho-L-aspartate + NADPH + H+ (R02291, EC 1.2.1.11). Catalysed by aspartate-semialdehyde dehydrogenase: asd (GSU2878).
3) L-Aspartate 4-semialdehyde <=> L-Homoserine. L-Homoserine + NAD+ <=> L-Aspartate 4-semialdehyde + NADH + H+ (R01773, EC 1.1.1.3). Catalysed by homoserine dehydrogenase: hom (GSU1693). Alternatively: L-Homoserine + NADP+ <=> L-Aspartate 4-semialdehyde + NADPH + H+ (R01775, EC 1.1.1.3). Catalysed by homoserine dehydrogenase: hom.
4) L-Homoserine <=> O-Succinyl-L-homoserine. Succinyl-CoA + L-Homoserine <=> CoA + O-Succinyl-L-homoserine (R01777, EC 2.3.1.46). Catalysed by homoserine O-acetyltransferase/O-succinyltransferase: metX (GSU2462).
5) O-Succinyl-L-homoserine => L-Cystathionine. Reaction R03260. No gene is listed for this step.
6) From the product of step 3: L-Homoserine => O-Phospho-L-homoserine. Reaction R01771. No gene is listed for this step.
7) O-Phospho-L-homoserine => L-Cystathionine. Reaction R13363. No gene is listed for this step.
8) L-Cystathionine => L-Homocysteine. L-Cystathionine + H2O <=> L-Homocysteine + Ammonia + Pyruvate (R01286, EC 4.4.1.13). Catalysed by cysteine-S-conjugate beta-lyase: metC-1 (GSU0944), metC-2 (GSU0945).
9) L-Homocysteine => L-Methionine. 5-Methyltetrahydrofolate + L-Homocysteine <=> Tetrahydrofolate + L-Methionine (R00946, EC 2.1.1.13). Catalysed by 5-methyltetrahydrofolate--homocysteine methyltransferase: metH (GSU2921); methionine synthase / methylenetetrahydrofolate reductase (NADH): metF-2 (GSU2974).

Methionine degradation (module M00035, partly present)
1) L-Methionine => S-Adenosyl-L-methionine. Orthophosphate + Diphosphate + S-Adenosyl-L-methionine <=> ATP + L-Methionine + H2O (R00177, EC 2.5.1.6). Catalysed by S-adenosylmethionine synthetase: metK-2 (GSU0918), metK-1 (GSU1880).
2) S-Adenosyl-L-methionine => S-Adenosyl-L-homocysteine. S-Adenosyl-L-methionine + DNA cytosine <=> S-Adenosyl-L-homocysteine + 5-Methylcytosine in DNA (R04858, EC 2.1.1.37). Catalysed by DNA (cytosine-5)-methyltransferase 1: GSU0227.
3) S-Adenosyl-L-homocysteine => L-Homocysteine. S-Adenosyl-L-homocysteine + H2O <=> Adenosine + L-Homocysteine (R00192, EC 3.13.2.1). Catalysed by adenosylhomocysteinase: ahcY (GSU1875).
4) L-Serine + L-Homocysteine => L-Cystathionine. Reaction R01290. No gene is listed for this step.

Further reactions
* 5'-Methylthioadenosine => 5-Methylthio-D-ribose. 5'-Methylthioadenosine + H2O <=> Adenine + 5-Methylthio-D-ribose (R01401, EC 3.2.2.9). Catalysed by adenosylhomocysteine nucleosidase: GSU1897.
* 5'-Methylthioadenosine => S-Methyl-5-thio-D-ribose 1-phosphate. 5'-Methylthioadenosine + Orthophosphate <=> Adenine + S-Methyl-5-thio-D-ribose 1-phosphate (R01402, EC 2.4.2.28). Catalysed by 5'-methylthioadenosine phosphorylase: mtaP (GSU1112); purine-nucleoside/S-methyl-5'-thioadenosine phosphorylase / adenosine deaminase: GSU0083.
* S-Methyl-5-thio-D-ribose 1-phosphate <=> S-Methyl-5-thio-D-ribulose 1-phosphate (R04420, EC 5.3.1.23). Catalysed by methylthioribose-1-phosphate isomerase: mtnA (GSU3379).
* S-Adenosyl-L-homocysteine => S-Ribosyl-L-homocysteine. S-Adenosyl-L-homocysteine + H2O <=> S-Ribosyl-L-homocysteine + Adenine (R00194, EC 3.2.2.9). Catalysed by adenosylhomocysteine nucleosidase: GSU1897.
* Methanethiol => L-Methionine. O-Acetyl-L-homoserine + Methanethiol <=> L-Methionine + Acetate (R00651, EC 2.5.1.49). Catalysed by O-acetylhomoserine (thiol)-lyase: metY-1 (GSU1183), metY-2 (GSU2425).
* L-Homoserine => O-Acetyl-L-homoserine. Acetyl-CoA + L-Homoserine <=> CoA + O-Acetyl-L-homoserine (R01776, EC 2.3.1.31). Catalysed by homoserine O-acetyltransferase/O-succinyltransferase: metX.
* O-Acetyl-L-homoserine => L-Homocysteine. O-Acetyl-L-homoserine + Hydrogen sulfide <=> L-Homocysteine + Acetate (R01287, EC 2.5.1.49). Catalysed by O-acetylhomoserine (thiol)-lyase: metY-1, metY-2.
* O-Acetyl-L-homoserine => L-Homocysteine. O-Acetyl-L-homoserine + Thiosulfate + Thioredoxin + H+ <=> L-Homocysteine + Sulfite + Thioredoxin disulfide + Acetate (R02026). Catalysed by O-acetylhomoserine (thiol)-lyase: metY-1, metY-2.
* 2-Oxobutanoate <=> (S)-2-Aminobutanoate. (S)-2-Aminobutanoate + 2-Oxoglutarate <=> 2-Oxobutanoate + L-Glutamate (R10991, EC 2.6.1.42). Catalysed by branched-chain amino acid aminotransferase: ilvE (GSU0656).
* L-Cysteine <=> Pyruvate. L-Cysteine + H2O <=> Hydrogen sulfide + Pyruvate + Ammonia (R00782, EC 4.4.1.13). Catalysed by cysteine-S-conjugate beta-lyase: metC-1, metC-2.
* 3-Sulfino-L-alanine => 3-Sulfinylpyruvate. 3-Sulfino-L-alanine + 2-Oxoglutarate <=> 3-Sulfinylpyruvate + L-Glutamate (R02619, EC 2.6.1.1). Catalysed by aspartate aminotransferase: GSU1242; aspartate aminotransferase: GSU1061.
* L-Cysteine <=> Mercaptopyruvate. L-Cysteine + 2-Oxoglutarate <=> Mercaptopyruvate + Glutamate (R00896, EC 2.6.1.1). Catalysed by aspartate aminotransferase: GSU1242; aspartate aminotransferase: GSU1061.
* L-Cysteate <=> 3-Sulfopyruvate. L-Cysteate + 2-Oxoglutarate <=> 3-Sulfopyruvate + L-Glutamate (R02433, EC 2.6.1.1). Catalysed by aspartate aminotransferase: GSU1242; aspartate aminotransferase: GSU1061.
* L-Cystine => Thiocysteine. L-Cystine + H2O <=> Pyruvate + Ammonia + Thiocysteine (R02408, EC 4.4.1.13). Catalysed by cysteine-S-conjugate beta-lyase: metC-1, metC-2.
* 3-Phosphonooxypyruvate <=> 3-Phospho-D-glycerate. 3-Phospho-D-glycerate + NAD+ <=> 3-Phosphonooxypyruvate + NADH + H+ (R01513, EC 1.1.1.95). Catalysed by D-3-phosphoglycerate dehydrogenase / 2-oxoglutarate reductase: serA (GSU1198).
* O-Phospho-L-serine => L-Cysteine. O-Phospho-L-serine + Hydrogen sulfide <=> L-Cysteine + Orthophosphate (R07274, EC 2.5.1.47). Catalysed by cysteine synthase: cysK.
* O-Acetyl-L-serine => S-Sulfo-L-cysteine. O-Acetyl-L-serine + Thiosulfate <=> S-Sulfo-L-cysteine + Acetate (R03132, EC 2.5.1.144). Catalysed by S-sulfo-L-cysteine synthase (O-acetyl-L-serine-dependent): cysM (GSU3158).
* (2R)-3-Sulfolactate <=> 3-Sulfopyruvate. (2R)-3-Sulfolactate + NAD+ <=> 3-Sulfopyruvate + NADH + H+ (R07136, EC 1.1.1.37). Catalysed by malate dehydrogenase: mdh (GSU1466).

Compounds on the reference map, across all species
S-Adenosyl-L-methionine; S-Adenosyl-L-homocysteine; Pyruvate; L-Alanine; L-Aspartate; Glutathione; Sulfate; L-Serine; L-Methionine; Sulfite; L-Cysteine; 2-Oxobutanoate; L-Homocysteine; 5'-Methylthioadenosine; 3-Phospho-D-glycerate; L-Homoserine; Hydrogen sulfide; Methanethiol; L-Aspartate 4-semialdehyde; L-Cystine; L-Cysteate; 3-Sulfino-L-alanine; D-Cysteine; Mercaptopyruvate; O-Acetyl-L-serine; O-Phospho-L-serine; O-Acetyl-L-homoserine; O-Phospho-L-homoserine; O-Succinyl-L-homoserine; S-Adenosylmethioninamine; 4-Methylthio-2-oxobutanoic acid; 1-Aminocyclopropane-1-carboxylate; L-Homocystine; Thiocysteine; Dehydroalanine; L-Cystathionine; (S)-2-Aminobutanoate; L-Methionine S-oxide; 4-Phospho-L-aspartate; 5-Methylthio-D-ribose; N-Formylmethionine; 3-Phosphonooxypyruvate; S-Inosyl-L-homocysteine; S-Ribosyl-L-homocysteine; S-Methyl-5-thio-D-ribose 1-phosphate; S-Methyl-5-thio-D-ribulose 1-phosphate; Nicotianamine; Aminoacyl-L-methionine; S-Glutathionyl-L-cysteine; 3-Sulfinylpyruvate; 3-Sulfopyruvate; 3-Mercaptolactate; S-Sulfo-L-cysteine; Ethylene; 3-(Methylthio)propanoate; Sulfur dioxide; 1-Deoxy-D-xylulose 5-phosphate; HSO3-; (S)-3-Sulfolactate; (2R)-3-Sulfolactate; 1,2-Dihydroxy-5-(methylthio)pent-1-en-3-one; 2,3-Diketo-5-methylthiopentyl-1-phosphate; 2-Hydroxy-3-keto-5-methylthiopentenyl-1-phosphate; N-Acyl-L-homoserine lactone; 5'-S-Methyl-5'-thioinosine; gamma-L-Glutamyl-L-2-aminobutyrate; Ophthalmate; S-Methyl-1-thio-D-xylulose 5-phosphate

Modules complete in this genome
* Cysteine biosynthesis, serine => cysteine (M00021)

Related pathways
* Glycolysis / Gluconeogenesis; Alanine, aspartate and glutamate metabolism; Glycine, serine and threonine metabolism; Valine, leucine and isoleucine biosynthesis; Taurine and hypotaurine metabolism; Glutathione metabolism; Pyruvate metabolism; Propanoate metabolism; Pantothenate and CoA biosynthesis; Terpenoid backbone biosynthesis; Sulfur metabolism
